# Biotin metabolism - Drosophila navojoa
KEGG pathway dnv00780
Organism: Drosophila navojoa (Eukaryotes > Animals > Insects > Diptera)
Derived from the reference map by orthology, which does not show that the pathway is active here.
Class: Metabolism > Metabolism of cofactors and vitamins

Biotin (vitamin H or vitamin B7) is the essential cofactor of biotin-dependent carboxylases, such as pyruvate carboxylase and acetyl-CoA carboxylase. Mammals cannot synthesize biotin, while in bacteria, fungi, and plants it is synthesized from pimelate thioester through different pathways. In E. coli and many organisms, pimelate thioester is derived from malonyl-ACP. The pathway starts with the methylation to malonyl-ACP methyl ester, followed by the fatty acid chain elongation cycle to form pimeloyl-ACP methyl ester, which is then demethylated to form pimeloyl-ACP. Pimeloyl-ACP is converted to biotin through the final four steps in the biotin bicyclic ring assembly, which are conserved among biotin-producing organisms. In B. subtilis, biotin is derived from pimeloyl-ACP formed by oxidative cleavage of long-chain acyl-ACPs. Some bacteria synthesize biotin from pimeloyl-CoA derived from pimelate. Biotin is covalently attached to biotin-dependent carboxylase by biotin protein ligase, also known as holocarboxylase synthase in mammals, to form an active holocarboxylase. After degradation of the biotinylated carboxylase into biocytin, it is further degraded by biotinidase to release free biotin, which is recycled in holocarboxylase synthesis. Biotin is catabolized by beta-oxidation of the valeric acid side chain or oxidation of sulfur in the heterocyclic ring.

## Reactions
- Malonyl-[acp] methyl ester => 3-Ketoglutaryl-[acp] methyl ester. Malonyl-[acp] methyl ester + Malonyl-[acyl-carrier protein] <=> 3-Ketoglutaryl-[acp] methyl ester + CO2 + Acyl-carrier protein (R10115, EC 2.3.1.179). Catalysed by 3-oxoacyl-[acyl-carrier-protein] synthase II: 108658580.
- Glutaryl-[acp] methyl ester => 3-Ketopimeloyl-[acp] methyl ester. Glutaryl-[acp] methyl ester + Malonyl-[acyl-carrier protein] <=> 3-Ketopimeloyl-[acp] methyl ester + CO2 + Acyl-carrier protein (R10119, EC 2.3.1.179). Catalysed by 3-oxoacyl-[acyl-carrier-protein] synthase II: 108658580.
- Biotin => Biotinyl-5'-AMP. ATP + Biotin <=> Diphosphate + Biotinyl-5'-AMP (R01074, EC 6.3.4.10, 6.3.4.11, 6.3.4.15, 6.3.4.9). Catalysed by biotin---protein ligase: Hcs (108656012).
- Biotinyl-5'-AMP => Holo-[carboxylase]. Biotinyl-5'-AMP + Apo-[carboxylase] <=> AMP + Holo-[carboxylase] (R05145, EC 6.3.4.10, 6.3.4.11, 6.3.4.15, 6.3.4.9). Catalysed by biotin---protein ligase: Hcs.
